Gluconeogenesis in Pseudomonas nicosulfuronedens

Class: Carbohydrate biosynthesis. Proteins placed by automatic annotation (unreviewed entries).

Member: pyruvate, water dikinase (EC 2.7.9.2). Genes: ppsA (FAS41_19605, A0A5R9QX55)
  pyruvate + ATP + H2O = phosphoenolpyruvate + AMP + phosphate + 2 H(+) [RHEA:11364]
Member: glucose-6-phosphate isomerase (EC 5.3.1.9). Genes: pgi (FAS41_17565, A0A5R9QX34)
  alpha-D-glucose 6-phosphate = beta-D-fructose 6-phosphate [RHEA:11816]
Member: triose-phosphate isomerase (EC 5.3.1.1). Genes: tpiA (FAS41_17675, A0A5R9QX51)
  D-glyceraldehyde 3-phosphate = dihydroxyacetone phosphate [RHEA:18585]
Member: phosphoenolpyruvate carboxykinase (ATP) (EC 4.1.1.49). Genes: pckA (FAS41_17115, A0A5R9QYG7)
  oxaloacetate + ATP = phosphoenolpyruvate + ADP + CO2 [RHEA:18617]
